Carbapenem biosynthesis - Brenneria goodwinii
KEGG pathway bgj00332
Organism: Brenneria goodwinii (Prokaryotes > Bacteria > Enterobacteria > Brenneria)
Genes are placed on KEGG's reference pathway by orthology. The organism may not use every step.
Only part of this genome's gene assignments is listed here.
Class: Metabolism > Biosynthesis of other secondary metabolites

Reactions
L-Glutamate => L-Glutamyl 5-phosphate. ATP + L-Glutamate <=> ADP + L-Glutamyl 5-phosphate (R00239, EC 2.7.2.11). Catalysed by glutamate 5-kinase: AWC36_01080.
L-Glutamyl 5-phosphate => L-Glutamate 5-semialdehyde. L-Glutamate 5-semialdehyde + Orthophosphate + NADP+ <=> L-Glutamyl 5-phosphate + NADPH + H+ (R03313, EC 1.2.1.41). Catalysed by glutamate-5-semialdehyde dehydrogenase: AWC36_01085.
